A KEGG organism pathway
Organism: Carboxydothermus hydrogenoformans (Prokaryotes > Bacteria > Clostridia > Carboxydothermus)
The steps and any description are KEGG's general ones. This genome's genes are matched to them by orthology.

Reactions:
- D-Glucose 1-phosphate => dTDP-glucose. dTTP + D-Glucose 1-phosphate <=> Diphosphate + dTDP-glucose (R02328, EC 2.7.7.24). Catalysed by glucose-1-phosphate thymidylyltransferase: CHY_0976.
- dTDP-glucose => dTDP-4-oxo-6-deoxy-D-glucose. dTDP-glucose <=> dTDP-4-oxo-6-deoxy-D-glucose + H2O (R06513, EC 4.2.1.46). Catalysed by dTDP-glucose 4,6-dehydratase: rfbB (CHY_0979).

Compounds on the reference map, across all species:
D-Glucose 1-phosphate; dTDP-glucose; dTDP-4-amino-4,6-dideoxy-D-glucose; Acarbose; dTDP-4-oxo-6-deoxy-D-glucose; Validamycin A; 2-epi-5-epi-Valiolone; 2-epi-5-epi-Valiolone 7-phosphate; 5-epi-Valiolone 7-phosphate; 5-epi-Valiolone; 2-Keto-5-epi-valiolone; Valienone; Valienone 7-phosphate; Salbostatin; Cetoniacytone A; Validoxylamine A; alpha-D-Sedoheptulopyranose 7-phosphate; Acarbose 7IV-phosphate; 5-epi-Valiolol 7-phosphate; 1-epi-Valienol 7-phosphate; 1,7-Diphospho-1-epi-valienol; NDP-1-epi-valienol 7-phosphate; dTDP-acarviose-7-phosphate; 1-epi-Valienol 1-phosphate; NDP-1-epi-valienol; Salbostatin 6'-phosphate; Validamine 7-phosphate; Validone 7-phosphate; Validoxylamine A 7'-phosphate; 2-Amino-5-epi-valiolone; 2-Aminovalienone; Cetoniacytone B; Validamycin B; Valienol 1-phosphate; GDP-valienol; Valienol 7-phosphate

The pathway described above: Acarbose and validamycin biosynthesis - Carboxydothermus hydrogenoformans
KEGG pathway chy00525
Class: Metabolism > Biosynthesis of other secondary metabolites

Related pathways:
- Pentose phosphate pathway; Amino sugar and nucleotide sugar metabolism
